Organism: Mycoplasma testudineum. Proteins placed by automatic annotation (unreviewed entries).

Sub-pathway: FAD from FMN
Step 1 of 1: FAD synthase (EC 2.7.7.2). Genes: EI74_0295 (A0A4R6IFP4)
  FMN + ATP + H(+) = FAD + diphosphate [RHEA:17237]

Pathway: FAD biosynthesis (cofactor biosynthesis) in Mycoplasma testudineum.
